UDP-alpha-D-glucuronate biosynthesis in Mycobacterium tuberculosis H37Ra

Class: Nucleotide-sugar biosynthesis. Proteins placed by automatic annotation (unreviewed entries).

Sub-pathway: UDP-alpha-D-glucuronate from UDP-alpha-D-glucose
Step 1 of 1: UDP-glucose 6-dehydrogenase (EC 1.1.1.22). Genes: udgA (MRA_0331, A5TZ49)
  UDP-alpha-D-glucose + 2 NAD(+) + H2O = UDP-alpha-D-glucuronate + 2 NADH + 3 H(+) [RHEA:23596]
